A KEGG organism pathway
Organism: Microbacterium galbinum (Prokaryotes > Bacteria > Actinomycetota > Microbacterium)
Genes are placed on KEGG's reference pathway by orthology. The organism may not use every step.
Only part of this genome's gene assignments is listed here.

[Reactions]
L-Glutamate => L-Glutamyl 5-phosphate. ATP + L-Glutamate <=> ADP + L-Glutamyl 5-phosphate (R00239, EC 2.7.2.11). Catalysed by glutamate 5-kinase: proB (KV396_16260).
L-Glutamyl 5-phosphate => L-Glutamate 5-semialdehyde. L-Glutamate 5-semialdehyde + Orthophosphate + NADP+ <=> L-Glutamyl 5-phosphate + NADPH + H+ (R03313, EC 1.2.1.41). Catalysed by glutamate-5-semialdehyde dehydrogenase: KV396_16255.

This pathway is Carbapenem biosynthesis - Microbacterium galbinum.
KEGG pathway mgab00332
Class: Metabolism > Biosynthesis of other secondary metabolites
